Glyoxylate and dicarboxylate metabolism in Turicibacter sp HGF1
Subsystem of AGORA2 Turicibacter sp HGF1, a genome-scale metabolic model of Turicibacter sp HGF1, version 2.01. It holds 5 reactions and 5 genes.

1. Glyoxylate Oxidase
   glyoxylate + H2O + NAD+ → 2 H+ + NADH + oxalate(2-)  (cytosol)
   Genes: HMPREF9402_RS01300
   MetaNetX MNXR100304

2. lacaldehyde reductase (S-propane-1,2-diol forming), EC 1.1.1.77
   H+ + (S)-lactaldehyde + NADH ⇌ (S)-propane-1,2-diol + NAD+  (cytosol)
   Genes: HMPREF9402_RS09110
   Rhea 15936; KEGG R02258; MetaNetX MNXR95714

3. L(+)-tartrate dehydratase, EC 4.2.1.32
   L-tartrate → H2O + Oxaloacetate  (cytosol)
   Genes: HMPREF9402_RS11675 or HMPREF9402_RS11670
   MetaNetX MNXR8544

4. tartronate semialdehyde reductase irreversible
   2-Hydroxy-3-oxopropanoate + H+ + NADH → D-glycerate + NAD+  (cytosol)
   Genes: HMPREF9402_RS11825

5. tartronate semialdehyde reductase, NADP, EC 1.1.1.60
   2-Hydroxy-3-oxopropanoate + H+ + NADPH ⇌ D-glycerate + NADP+  (cytosol)
   Genes: HMPREF9402_RS11825
   MetaNetX MNXR6034